One subsystem of EMBL GEMs Atopobacter phocae ATCC BAA 285, a genome-scale metabolic model of Atopobacter phocae ATCC BAA 285: 4 reactions and 4 genes.
The model file names no subsystems; reactions are grouped by the subsystem or pathway that their identifiers have in BiGG, VMH, KEGG or MetaCyc, so a group may be only a fragment of its pathway.

1. Murein L,D-carboxypeptidase (murein4p4p) (periplasm), EC 3.4.17.13
   H2O + Two linked disacharide tetrapeptide murein units (uncrosslinked, middle of chain) => D-Alanine + Two linked disacharide tetrapeptide and tripeptide murein units (uncrosslinked, middle of chain)  (periplasm)

2. Murein polymerizing transglycosylase
   2 Undecaprenyl-diphospho-N-acetylmuramoyl-(N-acetylglucosamine)-L-ala-D-glu-meso-2,6-diaminopimeloyl-D-ala-D-ala [cytosol] => 2 H+ [cytosol] + 2 Undecaprenyl diphosphate [cytosol] + Two linked disacharide pentapeptide murein units (uncrosslinked, middle of chain) [periplasm]
   Genes: WP_025728769.1 or WP_084030272.1

3. Murein crosslinking transpeptidase 1A:(A2pm->D-ala) (periplasm)
   Two linked disacharide pentapeptide murein units (uncrosslinked, middle of chain) => D-Alanine + Two disacharide linked murein units, pentapeptide crosslinked tetrapeptide (A2pm->D-ala) (middle of chain)  (periplasm)
   Genes: WP_025728512.1 or WP_025728769.1

4. Murein D,D-carboxypeptidase (murein5px4p) (periplasm), EC 3.4.16.4
   H2O + Two disacharide linked murein units, pentapeptide crosslinked tetrapeptide (A2pm->D-ala) (middle of chain) => D-Alanine + Two disacharide linked murein units, tetrapeptide corsslinked tetrapeptide (A2pm->D-ala) (middle of chain)  (periplasm)
   Genes: WP_025728362.1

Genes: WP_025728512.1, WP_025728769.1, WP_025728362.1, WP_084030272.1

Subsystem: Murein Biosynthesis